Xrcc2
Organism: Mus musculus (translated from human by orthology)
Evidence: text mining, prediction, high-throughput screens or automatic expansion of pathway diagrams; not curated as such by hand
Identifier: Q9CX47
Protein name: DNA repair protein XRCC2

Text-mined or predicted regulation:
Esr1 (Estrogen receptor) regulates transcription of Xrcc2 [HTRIdb, PAZAR, DoRothEA confidence D; PMID 18414489]
Transcription factors without a cited paper, each regulates transcription of Xrcc2: Cebpa [HOCOMOCO, JASPAR, PAZAR, DoRothEA confidence C]; Ctcf, Egr1, Ets1, Foxa1, Gata3, Hnf4a, Stat1, Tfap2c, Znf263 [PAZAR, DoRothEA confidence D]; E2f6, Nrf1 [ENCODE-proximal]; Setdb1 [ReMap, DoRothEA confidence D]